Tricarboxylic acid cycle in Promicromonospora sukumoe

Class: Carbohydrate metabolism. Proteins placed by automatic annotation (unreviewed entries).

Sub-pathway: succinyl-CoA from 2-oxoglutarate (dehydrogenase route)
Step 1 of 1: dihydrolipoyllysine-residue succinyltransferase (EC 2.3.1.61); oxoglutarate dehydrogenase (succinyl-transferring) (EC 1.2.4.2). Genes: FHX71_000119 (A0A7W3J4J0)
  N(6)-[(R)-dihydrolipoyl]-L-lysyl-[protein] + succinyl-CoA = N(6)-[(R)-S(8)-succinyldihydrolipoyl]-L-lysyl-[protein] + CoA [RHEA:15213]
  N(6)-[(R)-lipoyl]-L-lysyl-[protein] + 2-oxoglutarate + H(+) = N(6)-[(R)-S(8)-succinyldihydrolipoyl]-L-lysyl-[protein] + CO2 [RHEA:12188]

Sub-pathway: succinate from succinyl-CoA (ligase route)
Step 1 of 1: succinate--CoA ligase (ADP-forming) (EC 6.2.1.5); succinate--CoA ligase (GDP-forming) (EC 6.2.1.4). Genes: sucC (FHX71_005589, A0A7W3JEW5), sucD (FHX71_005590, A0A7W3JF03)
  succinate + ATP + CoA = succinyl-CoA + ADP + phosphate [RHEA:17661]
  GTP + succinate + CoA = succinyl-CoA + GDP + phosphate [RHEA:22120]

Sub-pathway: fumarate from succinate (eukaryal route)
Step 1 of 1: succinate dehydrogenase (EC 1.3.5.1). Genes: FHX71_000222 (A0A7W3PBW3)
  a quinone + succinate = fumarate + a quinol [RHEA:40523]

Sub-pathway: (S)-malate from fumarate
Step 1 of 1: fumarate hydratase (EC 4.2.1.2). Genes: fumC (FHX71_000160, A0A7W3PBZ7)
  (S)-malate = fumarate + H2O [RHEA:12460]

Sub-pathway: oxaloacetate from (S)-malate (quinone route)
Step 1 of 1: malate dehydrogenase (quinone) (EC 1.1.5.4). Genes: mqo (FHX71_003557, A0A7W3JB46)
  (S)-malate + a quinone = a quinol + oxaloacetate [RHEA:46012]

Sub-pathway: isocitrate from oxaloacetate
Step 1 of 2: citrate synthase (unknown stereospecificity) (EC 2.3.3.16); citrate (Si)-synthase (EC 2.3.3.1). Genes: FHX71_004449 (A0A7W3JCV3), FHX71_003852 (A0A7W3PFK8)
  oxaloacetate + acetyl-CoA + H2O = citrate + CoA + H(+) [RHEA:16845]
Step 2 of 2: aconitate hydratase (EC 4.2.1.3). Genes: FHX71_002809 (A0A7W3J9P3)
  citrate = D-threo-isocitrate [RHEA:10336]

Not placed at a step:
Other members. Genes: FHX71_001812 (A0A7W3PDE7)
